L-cysteine biosynthesis in Dicaeum eximium

Class: Amino-acid biosynthesis. Proteins placed by automatic annotation (unreviewed entries).

Sub-pathway: L-cysteine from L-homocysteine and L-serine
Step 2 of 2: cystathionine gamma-lyase (EC 4.4.1.1); homocysteine desulfhydrase (EC 4.4.1.2). Genes: Cth (DICEXI_R12663, A0A7K9JPP4)
  L,L-cystathionine + H2O = 2-oxobutanoate + L-cysteine + NH4(+) [RHEA:14005]
  L-homoserine = 2-oxobutanoate + NH4(+) [RHEA:24923]
  L-homocysteine + H2O = 2-oxobutanoate + hydrogen sulfide + NH4(+) + H(+) [RHEA:14501]
  L-cysteine + H2O = hydrogen sulfide + pyruvate + NH4(+) + H(+) [RHEA:24931]
  L-selenocystathionine + H2O = L-selenocysteine + 2-oxobutanoate + NH4(+) [RHEA:31151]
